One subsystem of KBase model GCF_001477655.1, a genome-scale metabolic model of Methanobrevibacter millerae: 10 reactions.
The model file names no subsystems; reactions are grouped by the subsystem or pathway that their identifiers have in BiGG, VMH, KEGG or MetaCyc, so a group may be only a fragment of its pathway.

1. LPS heptose kinase I (LPS core synthesis)
   ATP + heptosyl-heptosyl-kdo2-lipidA → ADP + 4 H+ + phospho-heptosyl-heptosyl-kdo2-lipidA  (cytosol)

2. heptosyltransferase III (LPS core synthesis)
   ADP-L-glycero-D-manno-heptose + phospho-heptosyl-heptosyl-kdo2-lipidA → ADP + heptosyl-phospho-heptosyl-heptosyl-kdo2-lipidA  (cytosol)

3. LPS heptose kinase II (LPS core synthesis)
   ATP + heptosyl-phospho-heptosyl-heptosyl-kdo2-lipidA → ADP + H+ + phospho-heptosyl-phospho-heptosyl-heptosyl-kdo2-lipidA  (cytosol)

4. 3-deoxy-D-manno-octulosonic acid transferase III (LPS core biosynthesis)
   CMP-KDO + phospho-heptosyl-phospho-heptosyl-heptosyl-kdo2-lipidA → CMP + H+ + kdo-phospho-heptosyl-phospho-heptosyl-heptosyl-kdo2-lipidA  (cytosol)

5. rhamnosyltransferase I (LPS core biosynthesis)
   4 H+ + dTDP-rhamnose + kdo-phospho-heptosyl-phospho-heptosyl-heptosyl-kdo2-lipidA → dTDP + inner core oligosaccharide lipid A  (cytosol)

6. glucosyltransferase I (LPS core synthesis)
   UDP-glucose + inner core oligosaccharide lipid A → UDP + 4 H+ + glucosyl-inner core oligosaccharide lipid A  (cytosol)

7. galactosyltransferase I (LPS core synthesis)
   UDP-glucose + glucosyl-inner core oligosaccharide lipid A → UDP + galactosyl-glucosyl-inner core oligosaccharide lipid A  (cytosol)

8. glucosyltransferase II (LPS core synthesis)
   UDP-glucose + galactosyl-glucosyl-inner core oligosaccharide lipid A → UDP + glucosyl-galactosyl-glucosyl-inner core oligosaccharide lipid A  (cytosol)

9. glucosyltransferase III (LPS core synthesis)
   UDP-glucose + glucosyl-galactosyl-glucosyl-inner core oligosaccharide lipid A → UDP + glucosyl-glucosyl-galactosyl-glucosyl-inner core oligosaccharide lipid A  (cytosol)

10. heptosyltransferase IV (LPS core synthesis)
   ADP-L-glycero-D-manno-heptose + glucosyl-glucosyl-galactosyl-glucosyl-inner core oligosaccharide lipid A → ADP + core oligosaccharide lipid A  (cytosol)

Subsystem: Lipopolysaccharide Biosynthesis / Recycling